# Cyanoamino acid metabolism - Sphingomonas koreensis
KEGG pathway skr00460
Organism: Sphingomonas koreensis (Prokaryotes > Bacteria > Alphaproteobacteria > Sphingomonas)
Derived from the reference map by orthology, which does not show that the pathway is active here.
Class: Metabolism > Metabolism of other amino acids

## Reactions
* L-Asparagine => L-Aspartate. L-Asparagine + H2O <=> L-Aspartate + Ammonia (R00485, EC 3.5.1.1). Catalysed by L-asparaginase: BRX40_02310; L-asparaginase / beta-aspartyl-peptidase: BRX40_09015.
* 3-Cyano-L-alanine => gamma-Glutamyl-beta-cyanoalanine. 3-Cyano-L-alanine + L-Glutamate <=> gamma-Glutamyl-beta-cyanoalanine + H2O (R03970, EC 2.3.2.2). Catalysed by gamma-glutamyltranspeptidase / glutathione hydrolase: BRX40_12015, BRX40_19740.
* 3-Aminopropiononitrile => gamma-Glutamyl-beta-aminopropiononitrile. 3-Aminopropiononitrile + L-Glutamate <=> gamma-Glutamyl-beta-aminopropiononitrile + H2O (R03971, EC 2.3.2.2). Catalysed by gamma-glutamyltranspeptidase / glutathione hydrolase: BRX40_12015, BRX40_19740.
* Dhurrin => (S)-4-Hydroxymandelonitrile. Dhurrin + H2O <=> (S)-4-Hydroxymandelonitrile + beta-D-Glucose (R10035, EC 3.2.1.21). Catalysed by beta-glucosidase: BRX40_04225, BRX40_08980, BRX40_10985, BRX40_12335, BRX40_17125, BRX40_17330.
* Glycine <=> L-Serine. 5,10-Methylenetetrahydrofolate + Glycine + H2O <=> Tetrahydrofolate + L-Serine (R00945, EC 2.1.2.1). Catalysed by glycine hydroxymethyltransferase: glyA (BRX40_02715).
* Prunasin => Mandelonitrile. Prunasin + H2O <=> Mandelonitrile + D-Glucose (R02558, EC 3.2.1.21). Catalysed by beta-glucosidase: BRX40_04225, BRX40_08980, BRX40_10985, BRX40_12335, BRX40_17125, BRX40_17330.
* Amygdalin => Prunasin. Prunasin + D-Glucose <=> Amygdalin + H2O (R02985, EC 3.2.1.21). Catalysed by beta-glucosidase: BRX40_04225, BRX40_08980, BRX40_10985, BRX40_12335, BRX40_17125, BRX40_17330.
* Lotaustralin => (2R)-2-Hydroxy-2-methylbutanenitrile. Lotaustralin + H2O <=> (2R)-2-Hydroxy-2-methylbutanenitrile + beta-D-Glucose (R10039, EC 3.2.1.21). Catalysed by beta-glucosidase: BRX40_04225, BRX40_08980, BRX40_10985, BRX40_12335, BRX40_17125, BRX40_17330.
* Linamarin => Acetone cyanohydrin. Linamarin + H2O <=> Acetone cyanohydrin + beta-D-Glucose (R10040, EC 3.2.1.21). Catalysed by beta-glucosidase: BRX40_04225, BRX40_08980, BRX40_10985, BRX40_12335, BRX40_17125, BRX40_17330.

## Compounds on the reference map, across all species
Ammonia; Glycine; L-Aspartate; L-Serine; L-Phenylalanine; L-Tyrosine; L-Cysteine; L-Asparagine; L-Valine; Glutamate; L-Isoleucine; Formamide; Mandelonitrile; Prunasin; Hydrogen cyanide; Alanine; Linamarin; 3-Cyano-L-alanine; Acetone cyanohydrin; N-Hydroxy-L-tyrosine; (E)-2-Methylpropanal oxime; (S)-4-Hydroxymandelonitrile; (E)-4-Hydroxyphenylacetaldoxime; Dhurrin; 3-Aminopropiononitrile; gamma-Glutamyl-beta-cyanoalanine; alpha-Aminopropiononitrile; gamma-Amino-gamma-cyanobutanoate; gamma-Glutamyl-beta-aminopropiononitrile; Amygdalin; Lotaustralin; N,N-Dihydroxy-L-tyrosine; Phenylacetonitrile; (Z)-Phenylacetaldehyde oxime; (2R)-2-Hydroxy-2-methylbutanenitrile; (E)-2-Methylbutanal oxime; N-Hydroxy-L-phenylalanine; (E)-Phenylacetaldoxime; N,N-Dihydroxy-L-phenylalanine; N-Hydroxy-L-isoleucine; N,N-Dihydroxy-L-isoleucine; (Z)-2-Methylbutanal oxime; N-Hydroxy-L-valine; N,N-Dihydroxy-L-valine; (Z)-2-Methylpropanal oxime

## Related pathways
* Alanine, aspartate and glutamate metabolism; Glycine, serine and threonine metabolism; Cysteine and methionine metabolism; Valine, leucine and isoleucine biosynthesis; Tyrosine metabolism; Phenylalanine metabolism; beta-Alanine metabolism; Selenocompound metabolism; D-Amino acid metabolism; Glutathione metabolism; Nitrogen metabolism
